RNA polymerase in Candidatus Methanomassiliicoccus intestinalis Issoire-Mx1

Genome GCF_000404225.1 (Thermoplasmatota); 10 of 16 orthologous groups present.

- RpoA, DNA-directed RNA polymerase, alpha subunit/40 kD subunit (COG0202): H729_RS03615 (WP_020448645.1, 278 aa)
- RpoB, DNA-directed RNA polymerase, beta subunit/140 kD subunit (COG0085): H729_RS09305 (WP_020449757.1, 1199 aa)
- RpoC, DNA-directed RNA polymerase, beta' subunit/160 kD subunit (COG0086): H729_RS09295 (WP_020449755.1, 483 aa), H729_RS09300 (WP_020449756.1, 931 aa)
- RpoF, DNA-directed RNA polymerase, subunit F (COG1460): H729_RS06550 (WP_020449222.1, 106 aa)
- RpoZ, DNA-directed RNA polymerase, subunit K/omega (COG1758): H729_RS00755 (WP_020448089.1, 57 aa)
- RPB5, DNA-directed RNA polymerase, subunit H, RpoH/RPB5 (COG2012): H729_RS09310 (WP_020449758.1, 89 aa)
- RPB7, DNA-directed RNA polymerase, subunit E'/Rpb7 (COG1095): H729_RS03400 (WP_236608650.1, 200 aa)
- RPB9, DNA-directed RNA polymerase, subunit M/Transcription elongation factor TFIIS (COG1594): H729_RS08475 (WP_048134094.1, 103 aa)
- RPB11, DNA-directed RNA polymerase, subunit L/RPAC2 (COG1761): H729_RS02530 (WP_020448435.1, 87 aa)
- RPC10, DNA-directed RNA polymerase, subunit RPC12/RpoP, contains C4-type Zn-finger (COG1996): H729_RS06405 (WP_020449194.1, 248 aa), H729_RS09625 (WP_020448380.1, 44 aa)
Not found in this genome: RpoD (COG0568), RpoE (COG1595), RpoE (COG3343), RpoEps (COG5503), RpoN (COG1508), FliA (COG1191)
